Glyoxylate and dicarboxylate metabolism in Corynebacterium jeikeium Cj30184 10
Subsystem of AGORA2 Corynebacterium jeikeium Cj30184 10, a genome-scale metabolic model of Corynebacterium jeikeium Cj30184 10, version 2.01. It holds 4 reactions and 5 genes.

1. Glyoxylate synthase, reversible, EC 2.3.3.9
   CoA + H+ + L-malate <=> Acetyl-CoA + glyoxylate + H2O  (cytosol)
   Genes: JQ45_RS08810 or JQ45_RS01455

2. Glyoxylate Oxidase
   glyoxylate + H2O + NAD+ => 2 H+ + NADH + oxalate(2-)  (cytosol)
   Genes: JQ45_RS03070

3. hydroxypyruvate isomerase, EC 5.3.1.22
   3-hydroxypyruvate <=> 2-Hydroxy-3-oxopropanoate  (cytosol)
   Genes: JQ45_RS05130

4. Phosphoglycolate Phosphatase, EC 3.1.3.18
   2-phosphonatoglycolate(3-) + H2O => glycolate + phosphate  (cytosol)
   Genes: JQ45_RS05980

Genes: JQ45_RS03070, JQ45_RS08810, JQ45_RS01455, JQ45_RS05130, JQ45_RS05980